MapMan bin: Solute transport > carrier-mediated transport > DMT superfamily
Species: Miscanthus sinensis
Database: MapMan bin assignment (PLAZA 5.0)
Identifier: 24.2.1
Parent bin: Solute transport > carrier-mediated transport
Child terms with annotated genes: Solute transport > carrier-mediated transport > DMT superfamily > NST-TPT group (86); Solute transport > carrier-mediated transport > DMT superfamily > nucleobase cation transporter (UPS) (5); Solute transport > carrier-mediated transport > DMT superfamily > glutathione transporter (CLT) (5); Solute transport > carrier-mediated transport > DMT superfamily > solute transporter (NIPA) (24); Solute transport > carrier-mediated transport > DMT superfamily > solute transporter (UmamiT) (108); Solute transport > carrier-mediated transport > DMT superfamily > organic cation transporter (PUP) (22); Solute transport > carrier-mediated transport > DMT superfamily > solute transporter (TPPT) (6)

Solute transport > carrier-mediated transport > DMT superfamily > NST-TPT group (86):
Misin01G022200, Misin01G200000, Misin01G390500, Misin01G437400, Misin01G508600, Misin02G018100, Misin02G101600, Misin02G197800, Misin02G388700, Misin02G431700, Misin02G469900, Misin02G487300, Misin03G134700, Misin03G138700, Misin03G281400, Misin03G303700, Misin03G312500, Misin03G317100, Misin04G066700, Misin04G149900, Misin04G156100, Misin04G304600, Misin04G330300, Misin04G333100, Misin04G339900,
Misin04G408600, Misin05G002700, Misin05G006300, Misin05G051700, Misin05G356300, Misin06G040000, Misin06G044100, Misin07G124600, Misin07G153500, Misin07G181400, Misin07G204600, Misin07G207300, Misin07G246400, Misin07G379000, Misin07G396600, Misin07G403500, Misin07G413000, Misin07G553600, Misin08G174900, Misin08G193200, Misin08G199300, Misin08G206000, Misin09G008300, Misin11G123900, Misin11G145900,
Misin12G129700, Misin12G151000, Misin13G000300, Misin13G046200, Misin13G075200, Misin13G169100, Misin15G009000, Misin16G002200, Misin16G013500, Misin16G023700, Misin16G069600, Misin16G072000, Misin16G095800, Misin16G095900, Misin17G017400, Misin17G074000, Misin17G077900, Misin17G104500, Misin18G068000, Misin18G148000, Misin18G173600, Misin19G067300, Misin19G067400, Misin19G114600, Misin19G147700,
Misin19G171500, MisinT000200, MisinT035600, MisinT083700, MisinT154200, MisinT170200, MisinT237000, MisinT297200, MisinT305500, MisinT418500, MisinT419500

Solute transport > carrier-mediated transport > DMT superfamily > nucleobase cation transporter (UPS) (5):
- MisinT563900
- Misin14G095700
- Misin15G115400
- Misin14G092900
- Misin14G092700

Solute transport > carrier-mediated transport > DMT superfamily > glutathione transporter (CLT) (5):
Misin15G119200, Misin06G397200, Misin02G440900, Misin01G448500, MisinT340900

Solute transport > carrier-mediated transport > DMT superfamily > solute transporter (NIPA) (24):
Misin05G346700, MisinT001300, Misin18G267400, Misin16G161500, Misin16G122300, Misin16G145100, Misin17G147800, Misin08G150400, Misin10G057700, Misin19G264300, Misin01G512700, Misin09G063300, Misin07G355600, MisinT003800, Misin06G341100, Misin17G148500, Misin06G348200, Misin17G202100, Misin05G353300, Misin05G260000, Misin06G242100, Misin07G374800, Misin08G139500, Misin16G198500

Solute transport > carrier-mediated transport > DMT superfamily > solute transporter (UmamiT) (108):
- Misin07G458900
- Misin17G008900
- Misin18G004100
- Misin02G474000
- MisinT052000
- Misin04G183700
- Misin07G010700
- Misin10G068800
- Misin19G009100
- Misin14G073700
- Misin17G009300
- Misin03G263800
- Misin08G000600
- Misin04G305100
- Misin11G270400
- Misin17G009500
- MisinT076500
- Misin18G208700
- Misin11G079600
- Misin18G258400
- Misin11G261900
- Misin17G185000
- Misin17G009100
- Misin05G112400
- Misin02G319700
- Misin12G083200
- Misin02G319600
- Misin13G029000
- Misin06G408100
- Misin01G192100
- MisinT078200
- Misin01G137900
- Misin02G137300
- Misin03G171400
- Misin18G088200
- Misin08G007600
- Misin11G079500
- Misin07G004600
- MisinT234800
- Misin12G280900
- Misin05G102800
- Misin08G000500
- MisinT545500
- Misin12G080600
- Misin13G145800
- Misin19G087000
- Misin19G199300
- Misin16G184800
- MisinT097200
- MisinT392400
- Misin18G000600
- Misin01G326000
- Misin02G474100
- MisinT155200
- Misin06G294400
- Misin03G171700
- MisinT097800
- Misin06G158100
- MisinT372000
- Misin08G297100
- Misin12G083000
- Misin12G083100
- Misin18G004000
- Misin03G171500
- Misin02G137200
- Misin07G004500
- Misin07G004300
- Misin06G122500
- Misin03G044300
- Misin03G281900
- Misin03G103200
- Misin08G254800
- Misin01G480900
- Misin07G500100
- MisinT234500
- Misin07G272000
- Misin11G076700
- Misin05G163800
- Misin12G280800
- Misin01G137800
- Misin08G000400
- Misin04G183800
- Misin17G009000
- MisinT290300
- Misin10G069000
- Misin17G139100
- Misin01G253200
- Misin08G254700
- Misin04G289400
- Misin16G137900
- Misin07G168100
- Misin07G458800
- Misin18G000100
- Misin01G326100
- Misin12G081100
- Misin12G252400
- Misin03G282000
- Misin19G030500
- MisinT537700
- Misin08G001000
- Misin06G059400
- Misin05G135900
- Misin08G001200
- Misin04G305300
- Misin01G470600
- Misin18G031900
- Misin04G184000
- Misin17G008800

Solute transport > carrier-mediated transport > DMT superfamily > organic cation transporter (PUP) (22):
Misin12G214500, Misin07G450800, Misin04G213600, Misin12G214700, Misin11G181100, Misin13G058600, Misin12G214900, Misin04G213700, Misin11G180600, Misin12G106600, Misin11G181000, MisinT127400, Misin11G097000, Misin04G213500, Misin16G233300, Misin07G134300, Misin01G452000, Misin07G448800, Misin03G253800, Misin02G450500, Misin17G235600, Misin06G214500

Solute transport > carrier-mediated transport > DMT superfamily > solute transporter (TPPT) (6):
- Misin04G245400
- Misin07G257100
- Misin13G173200
- Misin17G158500
- Misin18G233100
- Misin19G269500
